A pathway in Mus musculus.

How the pathway is wired (the order is not curated; it follows the arrows of the diagram):
1. METTL3 [nucleus] is linked to Ggt6 [nucleus]
2. mRNA -> Ribosome (promoted by Nol9, Ythdf3; PMID 34853726)
3. Adenosine -> m6A {M} [nucleus]
4. m6A {M} [nucleus] -> Adenosine (promoted by Fto)
5. H2/3/4 [nucleus] -> H2/3/4 {A} [nucleus] (promoted by Ep300 [nucleus], Crebbp [nucleus]; PMID 34772733)
6. H2/3/4 [nucleus] -> H2/3/4 {M} [nucleus] (promoted by Ezh2 [nucleus])
7. H2/3/4 {A} [nucleus] -> H2/3/4 [nucleus] (promoted by (Hdac1, Hdac2))
8. H2/3/4 {A} [nucleus] -> pre-mRNA [nucleus] (Promotes transcription)
9. pre-mRNA [nucleus] -> mRNA (inhibited by Irs1 [nucleus], Ankrd13c [nucleus], Ythdf3; promoted by Irs1 [nucleus]; PMID 35501308)
10. H2/3/4 {M} [nucleus] -> H2/3/4 [nucleus]
11. H2/3/4 {M} [nucleus] -| pre-mRNA [nucleus]
12. CpGs in DNA [nucleus] -> CpGs in DNA {M} [nucleus] (promoted by Dnmt3a [nucleus])
13. CpGs in DNA {M} [nucleus] -| pre-mRNA [nucleus]
14. CpGs in DNA {M} [nucleus] -> CpGs in DNA [nucleus] (promoted by (Tet2, Cadm1); PMID 33520997)
15. Adenosine [nucleus] -> m6A {M} [nucleus]
16. m6A {M} [nucleus] -> Adenosine [nucleus] (promoted by Pip4k2a [nucleus])

Members (18): Mettl3, Fto, Pip4k2a, Ankrd13c, Hdac1, Nol9, Dnmt1, Irs1, Dnmt3a, Ggt6, Ifitm6, Ep300, Crebbp, Hdac2, Tet2, Cadm1, Ythdf3, Ezh2

This is the pathway: Hallmark of cancer: non-mutational epigenetic reprogramming
Organism: Mus musculus. WikiPathways WP5483.
This pathway was inferred from Homo sapiens pathway WP5483.gpml (WP5483_r141973) with a 94.0% conversion rate.
Classified as: cancer pathway; regulatory pathway

Hallmarks of Cancer: Nonmutational epigenetical programming

Diagram labels: Maintains methylated DNA-state during replication
Notes on components:
- Ankrd13c: YTHDF2 binds to m6A regions to promote degradation of mRNA
- Adenosine: In RRACH domain
- Ythdf3: YTHDF2 binds to m6A regions to promote degradation of mRNA
- CpGs in DNA: Mostly de nono methylation
Literature for components:
- Fto: PMID 33741917
- Ankrd13c: PMID 33593354
- pre-mRNA: PMID 29348140
- Ythdf3: PMID 28106072
- CpGs in DNA: PMID 32751889
- CpGs in DNA {M}: PMID 32751889
References:
- Shi H et al. (2017) YTHDF3 facilitates translation and decay of N(6)-methyladenosine-modified RNA. Cell Res. PMID 28106072
- Zhang J et al. (2020) DNA Methyltransferases in Cancer: Biology, Paradox, Aberrations, and Targeted Therapy. Cancers (Basel). PMID 32751889
- Farooqi AA et al. (2022) Epigenetic deregulation in cancer: Enzyme players and non-coding RNAs. Semin Cancer Biol. PMID 32738290
- Durbin AD et al. (2022) EP300 Selectively Controls the Enhancer Landscape of MYCN-Amplified Neuroblastoma. Cancer Discov. PMID 34772733
- Wang JY et al. (2021) The biological function of m6A reader YTHDF2 and its role in human disease. Cancer Cell Int. PMID 33593354
- Relier S et al. (2021) FTO-mediated cytoplasmic m(6)A(m) demethylation adjusts stem-like properties in colorectal cancer cell. Nat Commun. PMID 33741917
- Schöller E et al. (2018) Interactions, localization, and phosphorylation of the m(6)A generating METTL3-METTL14-WTAP complex. RNA. PMID 29348140
- Tsiouplis NJ et al. (2020) TET-Mediated Epigenetic Regulation in Immune Cell Development and Disease. Front Cell Dev Biol. PMID 33520997
- Chen Z et al. (2021) The roles and mechanisms of the m6A reader protein YTHDF1 in tumor biology and human diseases. Mol Ther Nucleic Acids. PMID 34853726
- Yan H et al. (2022) Roles and mechanisms of the m(6)A reader YTHDC1 in biological processes and diseases. Cell Death Discov. PMID 35501308